# Aminoacyl-tRNA biosynthesis - Elusimicrobium posterum
KEGG pathway epm00970
Organism: Elusimicrobium posterum (Prokaryotes > Bacteria > Elusimicrobiota > Elusimicrobium)
Derived from the reference map by orthology, which does not show that the pathway is active here.
Only part of this genome's gene assignments is listed here.
Class: Genetic Information Processing > Translation

Reactions
* L-Arginine => L-Arginyl-tRNA(Arg). ATP + L-Arginine + tRNA(Arg) <=> AMP + Diphosphate + L-Arginyl-tRNA(Arg) (R03646, EC 6.1.1.19). Catalysed by arginyl-tRNA synthetase: Dip510_001959.
* L-Asparaginyl-tRNA(Asn) => L-Aspartyl-tRNA(Asn). L-Asparaginyl-tRNA(Asn) + L-Glutamate + Orthophosphate + ADP <=> L-Aspartyl-tRNA(Asn) + L-Glutamine + ATP + H2O (R04212, EC 6.3.5.6). Catalysed by aspartyl-tRNA(Asn)/glutamyl-tRNA(Gln) amidotransferase subunit A: Dip510_000529; aspartyl-tRNA(Asn)/glutamyl-tRNA(Gln) amidotransferase subunit C: Dip510_000528.
* Glutaminyl-tRNA => L-Glutamyl-tRNA(Gln). Glutaminyl-tRNA + L-Glutamate + Orthophosphate + ADP <=> L-Glutamyl-tRNA(Gln) + L-Glutamine + ATP + H2O (R03905, EC 6.3.5.7). Catalysed by aspartyl-tRNA(Asn)/glutamyl-tRNA(Gln) amidotransferase subunit A: Dip510_000529; aspartyl-tRNA(Asn)/glutamyl-tRNA(Gln) amidotransferase subunit C: Dip510_000528.
* Glycine => Glycyl-tRNA(Gly). ATP + Glycine + tRNA(Gly) <=> AMP + Diphosphate + Glycyl-tRNA(Gly) (R03654, EC 6.1.1.14). Catalysed by glycyl-tRNA synthetase alpha chain: Dip510_000191.
* L-Methionine => L-Methionyl-tRNA. ATP + L-Methionine + tRNA(Met) <=> AMP + Diphosphate + L-Methionyl-tRNA (R03659, EC 6.1.1.10). Catalysed by methionyl-tRNA synthetase: Dip510_000334.
* L-Serine => L-Seryl-tRNA(Ser). ATP + L-Serine + tRNA(Ser) <=> AMP + Diphosphate + L-Seryl-tRNA(Ser) (R03662, EC 6.1.1.11). Catalysed by seryl-tRNA synthetase: Dip510_000430.
* L-Threonine => L-Threonyl-tRNA(Thr). ATP + L-Threonine + tRNA(Thr) <=> AMP + Diphosphate + L-Threonyl-tRNA(Thr) (R03663, EC 6.1.1.3). Catalysed by threonyl-tRNA synthetase: Dip510_002042.
* L-Serine => L-Seryl-tRNA(Sec). ATP + L-Serine + tRNA(Sec) <=> AMP + Diphosphate + L-Seryl-tRNA(Sec) (R08218, EC 6.1.1.11). Catalysed by seryl-tRNA synthetase: Dip510_000430.

Other genes on the map
* Dip510_002192: tRNA-Gln [K14223]
* Dip510_002176: tRNA-His [K14226]
